L-tyrosine biosynthesis in Thermosyntropha lipolytica DSM 11003

Class: Amino-acid biosynthesis. Proteins placed by automatic annotation (unreviewed entries).

Sub-pathway: (4-hydroxyphenyl)pyruvate from prephenate (NAD(+) route)
Step 1 of 1: prephenate dehydrogenase (EC 1.3.1.12). Genes: SAMN02745221_01699 (A0A1M5Q9B1)
  prephenate + NAD(+) = 3-(4-hydroxyphenyl)pyruvate + CO2 + NADH [RHEA:13869]
